Organism: Hordeum vulgare
Source: MapMan bin assignment (PLAZA 5.0)

Genes assigned to this bin (6):
Horvu_MOREX_1H01G603600, Horvu_MOREX_1H01G609400, Horvu_MOREX_4H01G251000, Horvu_MOREX_4H01G331200, Horvu_MOREX_5H01G749700, Horvu_MOREX_7H01G394600

MapMan bin: RNA biosynthesis > organelle machinery > transcriptional regulation > basal transcription factor (Sigma)
Identifier: 15.6.2.1
Parent bin: RNA biosynthesis > organelle machinery > transcriptional regulation
